# augustus_masked-scaffold2782-abinit-gene-2.8 targets (part 7 of 7)

Organism: Eragrostis tef
Source: PlantRegMap
Method: promoter scan with the factor's binding motif, no further support

Genes with the motif in their promoter, continued:
snap_masked-scaffold11508-abinit-gene-0.1, snap_masked-scaffold1154-abinit-gene-0.12, snap_masked-scaffold11546-abinit-gene-0.16, snap_masked-scaffold116-abinit-gene-1.12, snap_masked-scaffold1171-abinit-gene-0.15, snap_masked-scaffold118-abinit-gene-1.41, snap_masked-scaffold11835-abinit-gene-0.11, snap_masked-scaffold1186-abinit-gene-1.11, snap_masked-scaffold11899-abinit-gene-0.13, snap_masked-scaffold119-abinit-gene-1.14, snap_masked-scaffold1197-abinit-gene-2.22, snap_masked-scaffold1197-abinit-gene-2.25, snap_masked-scaffold1201-abinit-gene-2.21, snap_masked-scaffold1214-abinit-gene-0.22, snap_masked-scaffold12157-abinit-gene-0.9, snap_masked-scaffold1218-abinit-gene-0.11, snap_masked-scaffold1219-abinit-gene-0.21, snap_masked-scaffold1219-abinit-gene-1.20, snap_masked-scaffold12217-abinit-gene-0.4, snap_masked-scaffold12288-abinit-gene-0.1, snap_masked-scaffold12359-abinit-gene-0.6, snap_masked-scaffold1236-abinit-gene-0.31, snap_masked-scaffold12369-abinit-gene-0.21, snap_masked-scaffold1239-abinit-gene-0.17, snap_masked-scaffold12549-abinit-gene-0.1,
snap_masked-scaffold12589-abinit-gene-0.4, snap_masked-scaffold1265-abinit-gene-0.19, snap_masked-scaffold1277-abinit-gene-0.17, snap_masked-scaffold1278-abinit-gene-2.11, snap_masked-scaffold1280-abinit-gene-0.27, snap_masked-scaffold1288-abinit-gene-0.8, snap_masked-scaffold1291-abinit-gene-0.13, snap_masked-scaffold12917-abinit-gene-0.9, snap_masked-scaffold1293-abinit-gene-0.26, snap_masked-scaffold12946-abinit-gene-0.14, snap_masked-scaffold12948-abinit-gene-0.6, snap_masked-scaffold12988-abinit-gene-0.10, snap_masked-scaffold1302-abinit-gene-2.32, snap_masked-scaffold1304-abinit-gene-1.25, snap_masked-scaffold1313-abinit-gene-1.13, snap_masked-scaffold13167-abinit-gene-0.12, snap_masked-scaffold1327-abinit-gene-5.17, snap_masked-scaffold13304-abinit-gene-0.6, snap_masked-scaffold13328-abinit-gene-0.1, snap_masked-scaffold13341-abinit-gene-0.4, snap_masked-scaffold1336-abinit-gene-0.27, snap_masked-scaffold13389-abinit-gene-0.8, snap_masked-scaffold1346-abinit-gene-0.23, snap_masked-scaffold135-abinit-gene-2.4, snap_masked-scaffold13597-abinit-gene-0.2,
snap_masked-scaffold13666-abinit-gene-0.18, snap_masked-scaffold13700-abinit-gene-0.2, snap_masked-scaffold1372-abinit-gene-1.30, snap_masked-scaffold13769-abinit-gene-0.3, snap_masked-scaffold13848-abinit-gene-0.8, snap_masked-scaffold13860-abinit-gene-0.4, snap_masked-scaffold13898-abinit-gene-0.5, snap_masked-scaffold14001-abinit-gene-0.2, snap_masked-scaffold14278-abinit-gene-0.6, snap_masked-scaffold14396-abinit-gene-0.18, snap_masked-scaffold14489-abinit-gene-0.23, snap_masked-scaffold1467-abinit-gene-0.14, snap_masked-scaffold14755-abinit-gene-0.7, snap_masked-scaffold1476-abinit-gene-0.16, snap_masked-scaffold1476-abinit-gene-1.13, snap_masked-scaffold1479-abinit-gene-0.12, snap_masked-scaffold1493-abinit-gene-1.13, snap_masked-scaffold1497-abinit-gene-1.7, snap_masked-scaffold150-abinit-gene-0.19, snap_masked-scaffold1506-abinit-gene-1.7, snap_masked-scaffold1509-abinit-gene-1.25, snap_masked-scaffold1515-abinit-gene-0.14, snap_masked-scaffold1523-abinit-gene-0.24, snap_masked-scaffold15259-abinit-gene-0.12, snap_masked-scaffold1533-abinit-gene-0.13,
snap_masked-scaffold1533-abinit-gene-0.15, snap_masked-scaffold1538-abinit-gene-1.5, snap_masked-scaffold155-abinit-gene-0.27, snap_masked-scaffold1550-abinit-gene-0.13, snap_masked-scaffold1561-abinit-gene-0.22, snap_masked-scaffold15732-abinit-gene-0.11, snap_masked-scaffold15850-abinit-gene-0.1, snap_masked-scaffold159-abinit-gene-0.14, snap_masked-scaffold159-abinit-gene-0.20, snap_masked-scaffold15917-abinit-gene-0.8, snap_masked-scaffold1593-abinit-gene-0.18, snap_masked-scaffold1593-abinit-gene-0.31, snap_masked-scaffold16012-abinit-gene-0.38, snap_masked-scaffold16029-abinit-gene-0.14, snap_masked-scaffold1607-abinit-gene-1.11, snap_masked-scaffold1609-abinit-gene-1.4, snap_masked-scaffold161-abinit-gene-0.20, snap_masked-scaffold16214-abinit-gene-0.3, snap_masked-scaffold1630-abinit-gene-1.11, snap_masked-scaffold1639-abinit-gene-0.13, snap_masked-scaffold1662-abinit-gene-0.20, snap_masked-scaffold1662-abinit-gene-0.26, snap_masked-scaffold1682-abinit-gene-0.16, snap_masked-scaffold1697-abinit-gene-0.18, snap_masked-scaffold1697-abinit-gene-1.21,
snap_masked-scaffold1697-abinit-gene-1.25, snap_masked-scaffold1698-abinit-gene-0.28, snap_masked-scaffold17207-abinit-gene-0.1, snap_masked-scaffold173-abinit-gene-0.16, snap_masked-scaffold1744-abinit-gene-0.8, snap_masked-scaffold1752-abinit-gene-0.19, snap_masked-scaffold17555-abinit-gene-0.6, snap_masked-scaffold1769-abinit-gene-1.9, snap_masked-scaffold17827-abinit-gene-0.2, snap_masked-scaffold1787-abinit-gene-0.18, snap_masked-scaffold1794-abinit-gene-0.14, snap_masked-scaffold1802-abinit-gene-0.15, snap_masked-scaffold181-abinit-gene-3.24, snap_masked-scaffold1818-abinit-gene-0.15, snap_masked-scaffold1822-abinit-gene-1.30, snap_masked-scaffold1824-abinit-gene-0.27, snap_masked-scaffold18260-abinit-gene-0.3, snap_masked-scaffold1850-abinit-gene-0.15, snap_masked-scaffold1851-abinit-gene-0.16, snap_masked-scaffold1883-abinit-gene-0.23, snap_masked-scaffold1905-abinit-gene-0.28, snap_masked-scaffold1911-abinit-gene-0.14, snap_masked-scaffold1911-abinit-gene-0.26, snap_masked-scaffold1913-abinit-gene-1.31, snap_masked-scaffold1929-abinit-gene-0.28,
snap_masked-scaffold19415-abinit-gene-0.2, snap_masked-scaffold1942-abinit-gene-1.27, snap_masked-scaffold1945-abinit-gene-0.29, snap_masked-scaffold1946-abinit-gene-0.25, snap_masked-scaffold1946-abinit-gene-0.26, snap_masked-scaffold1948-abinit-gene-0.31, snap_masked-scaffold1972-abinit-gene-0.19, snap_masked-scaffold1974-abinit-gene-0.8, snap_masked-scaffold1980-abinit-gene-0.10, snap_masked-scaffold1994-abinit-gene-0.26, snap_masked-scaffold1999-abinit-gene-0.20, snap_masked-scaffold203-abinit-gene-1.18, snap_masked-scaffold2031-abinit-gene-0.25, snap_masked-scaffold2033-abinit-gene-0.17, snap_masked-scaffold2071-abinit-gene-2.24, snap_masked-scaffold2074-abinit-gene-2.26, snap_masked-scaffold2077-abinit-gene-0.17, snap_masked-scaffold2097-abinit-gene-0.19, snap_masked-scaffold21-abinit-gene-3.49, snap_masked-scaffold2107-abinit-gene-0.18, snap_masked-scaffold2107-abinit-gene-0.19, snap_masked-scaffold211-abinit-gene-0.17, snap_masked-scaffold2112-abinit-gene-0.17, snap_masked-scaffold2116-abinit-gene-1.17, snap_masked-scaffold2117-abinit-gene-0.9,
snap_masked-scaffold2140-abinit-gene-0.10, snap_masked-scaffold2154-abinit-gene-1.13, snap_masked-scaffold2161-abinit-gene-0.21, snap_masked-scaffold2163-abinit-gene-0.11, snap_masked-scaffold219-abinit-gene-0.15, snap_masked-scaffold21989-abinit-gene-0.2, snap_masked-scaffold2199-abinit-gene-1.24, snap_masked-scaffold2209-abinit-gene-0.12, snap_masked-scaffold2229-abinit-gene-0.22, snap_masked-scaffold225-abinit-gene-0.31, snap_masked-scaffold2261-abinit-gene-0.22, snap_masked-scaffold23-abinit-gene-0.28, snap_masked-scaffold2300-abinit-gene-0.17, snap_masked-scaffold2301-abinit-gene-1.23, snap_masked-scaffold2301-abinit-gene-2.21, snap_masked-scaffold2312-abinit-gene-1.23, snap_masked-scaffold2352-abinit-gene-0.9, snap_masked-scaffold2360-abinit-gene-3.4, snap_masked-scaffold2364-abinit-gene-0.9, snap_masked-scaffold2368-abinit-gene-0.18, snap_masked-scaffold2389-abinit-gene-0.19, snap_masked-scaffold2393-abinit-gene-0.21, snap_masked-scaffold2400-abinit-gene-2.29, snap_masked-scaffold2411-abinit-gene-0.7, snap_masked-scaffold2422-abinit-gene-1.30,
snap_masked-scaffold2428-abinit-gene-1.12, snap_masked-scaffold2443-abinit-gene-3.26, snap_masked-scaffold2457-abinit-gene-0.10, snap_masked-scaffold2483-abinit-gene-0.16, snap_masked-scaffold2490-abinit-gene-0.26, snap_masked-scaffold252-abinit-gene-1.5, snap_masked-scaffold2533-abinit-gene-1.29, snap_masked-scaffold2546-abinit-gene-0.8, snap_masked-scaffold2547-abinit-gene-0.10, snap_masked-scaffold2551-abinit-gene-0.14, snap_masked-scaffold2578-abinit-gene-0.25, snap_masked-scaffold2595-abinit-gene-0.6, snap_masked-scaffold2600-abinit-gene-0.17, snap_masked-scaffold2607-abinit-gene-0.9, snap_masked-scaffold2658-abinit-gene-0.15, snap_masked-scaffold2662-abinit-gene-0.20, snap_masked-scaffold2676-abinit-gene-1.7, snap_masked-scaffold2688-abinit-gene-0.22, snap_masked-scaffold2703-abinit-gene-1.30, snap_masked-scaffold2707-abinit-gene-0.17, snap_masked-scaffold2721-abinit-gene-0.8, snap_masked-scaffold2740-abinit-gene-0.16, snap_masked-scaffold2756-abinit-gene-0.36, snap_masked-scaffold2780-abinit-gene-0.23, snap_masked-scaffold2780-abinit-gene-0.28,
snap_masked-scaffold2788-abinit-gene-1.22, snap_masked-scaffold279-abinit-gene-0.6, snap_masked-scaffold2791-abinit-gene-0.22, snap_masked-scaffold282-abinit-gene-0.23, snap_masked-scaffold2828-abinit-gene-0.27, snap_masked-scaffold2891-abinit-gene-0.11, snap_masked-scaffold2891-abinit-gene-1.17, snap_masked-scaffold2897-abinit-gene-0.18, snap_masked-scaffold2897-abinit-gene-1.23, snap_masked-scaffold2910-abinit-gene-1.25, snap_masked-scaffold2910-abinit-gene-2.11, snap_masked-scaffold2910-abinit-gene-2.26, snap_masked-scaffold2922-abinit-gene-2.36, snap_masked-scaffold2929-abinit-gene-0.22, snap_masked-scaffold2933-abinit-gene-0.20, snap_masked-scaffold2966-abinit-gene-0.14, snap_masked-scaffold2966-abinit-gene-0.28, snap_masked-scaffold3039-abinit-gene-0.19, snap_masked-scaffold304-abinit-gene-3.21, snap_masked-scaffold3048-abinit-gene-0.11, snap_masked-scaffold3067-abinit-gene-0.21, snap_masked-scaffold3078-abinit-gene-3.23, snap_masked-scaffold3078-abinit-gene-3.26, snap_masked-scaffold3081-abinit-gene-0.15, snap_masked-scaffold3091-abinit-gene-1.16,
snap_masked-scaffold3095-abinit-gene-1.10, snap_masked-scaffold3097-abinit-gene-0.14, snap_masked-scaffold3109-abinit-gene-0.10, snap_masked-scaffold3116-abinit-gene-0.22, snap_masked-scaffold3116-abinit-gene-3.17, snap_masked-scaffold3121-abinit-gene-0.2, snap_masked-scaffold313-abinit-gene-0.11, snap_masked-scaffold3141-abinit-gene-0.11, snap_masked-scaffold3145-abinit-gene-1.35, snap_masked-scaffold3150-abinit-gene-0.8, snap_masked-scaffold3159-abinit-gene-1.33, snap_masked-scaffold3161-abinit-gene-0.30, snap_masked-scaffold3179-abinit-gene-0.13, snap_masked-scaffold3199-abinit-gene-0.10, snap_masked-scaffold3204-abinit-gene-0.27, snap_masked-scaffold3206-abinit-gene-0.11, snap_masked-scaffold321-abinit-gene-0.8, snap_masked-scaffold3213-abinit-gene-0.11, snap_masked-scaffold3223-abinit-gene-2.27, snap_masked-scaffold3225-abinit-gene-0.11, snap_masked-scaffold3230-abinit-gene-0.19, snap_masked-scaffold3270-abinit-gene-0.17, snap_masked-scaffold3280-abinit-gene-2.19, snap_masked-scaffold3283-abinit-gene-0.19, snap_masked-scaffold332-abinit-gene-2.7,
snap_masked-scaffold3332-abinit-gene-0.3, snap_masked-scaffold3359-abinit-gene-0.6, snap_masked-scaffold3378-abinit-gene-0.16, snap_masked-scaffold3392-abinit-gene-0.26, snap_masked-scaffold3400-abinit-gene-1.24, snap_masked-scaffold3420-abinit-gene-0.13, snap_masked-scaffold3435-abinit-gene-0.19, snap_masked-scaffold3435-abinit-gene-0.29, snap_masked-scaffold3453-abinit-gene-0.13, snap_masked-scaffold3453-abinit-gene-0.27, snap_masked-scaffold3474-abinit-gene-1.16, snap_masked-scaffold3475-abinit-gene-0.22, snap_masked-scaffold3524-abinit-gene-4.5, snap_masked-scaffold3538-abinit-gene-0.14, snap_masked-scaffold3545-abinit-gene-0.6, snap_masked-scaffold355-abinit-gene-0.20, snap_masked-scaffold3562-abinit-gene-0.14, snap_masked-scaffold358-abinit-gene-0.20, snap_masked-scaffold3580-abinit-gene-1.13, snap_masked-scaffold3591-abinit-gene-0.29, snap_masked-scaffold3597-abinit-gene-0.26, snap_masked-scaffold3598-abinit-gene-0.20, snap_masked-scaffold3601-abinit-gene-0.18, snap_masked-scaffold3626-abinit-gene-0.29, snap_masked-scaffold364-abinit-gene-0.23,
snap_masked-scaffold364-abinit-gene-2.19, snap_masked-scaffold3660-abinit-gene-0.15, snap_masked-scaffold3701-abinit-gene-0.16, snap_masked-scaffold3701-abinit-gene-0.22, snap_masked-scaffold3706-abinit-gene-0.25, snap_masked-scaffold3711-abinit-gene-0.17, snap_masked-scaffold3712-abinit-gene-2.15, snap_masked-scaffold3714-abinit-gene-3.12, snap_masked-scaffold3715-abinit-gene-0.18, snap_masked-scaffold372-abinit-gene-2.30, snap_masked-scaffold3729-abinit-gene-0.20, snap_masked-scaffold3736-abinit-gene-0.34, snap_masked-scaffold375-abinit-gene-0.19, snap_masked-scaffold3761-abinit-gene-0.32, snap_masked-scaffold3794-abinit-gene-0.29, snap_masked-scaffold3803-abinit-gene-0.24, snap_masked-scaffold3809-abinit-gene-1.35, snap_masked-scaffold383-abinit-gene-1.13, snap_masked-scaffold383-abinit-gene-2.22, snap_masked-scaffold3856-abinit-gene-0.19, snap_masked-scaffold388-abinit-gene-0.15, snap_masked-scaffold389-abinit-gene-2.25, snap_masked-scaffold389-abinit-gene-2.27, snap_masked-scaffold3893-abinit-gene-0.1, snap_masked-scaffold390-abinit-gene-0.25,
snap_masked-scaffold3926-abinit-gene-1.10, snap_masked-scaffold3936-abinit-gene-0.17, snap_masked-scaffold3971-abinit-gene-0.28, snap_masked-scaffold3971-abinit-gene-0.41, snap_masked-scaffold4005-abinit-gene-0.16, snap_masked-scaffold4012-abinit-gene-0.40, snap_masked-scaffold4026-abinit-gene-1.27, snap_masked-scaffold4033-abinit-gene-0.25, snap_masked-scaffold4050-abinit-gene-0.9, snap_masked-scaffold4103-abinit-gene-1.8, snap_masked-scaffold4116-abinit-gene-1.27, snap_masked-scaffold4121-abinit-gene-0.10, snap_masked-scaffold416-abinit-gene-1.16, snap_masked-scaffold4168-abinit-gene-0.15, snap_masked-scaffold4168-abinit-gene-1.14, snap_masked-scaffold4172-abinit-gene-1.10, snap_masked-scaffold4174-abinit-gene-0.25, snap_masked-scaffold4186-abinit-gene-0.16, snap_masked-scaffold4201-abinit-gene-1.12, snap_masked-scaffold4201-abinit-gene-1.5, snap_masked-scaffold4222-abinit-gene-0.17, snap_masked-scaffold423-abinit-gene-0.22, snap_masked-scaffold4231-abinit-gene-0.16, snap_masked-scaffold4286-abinit-gene-1.7, snap_masked-scaffold4296-abinit-gene-0.24,
snap_masked-scaffold4305-abinit-gene-0.28, snap_masked-scaffold4327-abinit-gene-0.39, snap_masked-scaffold4349-abinit-gene-1.26, snap_masked-scaffold4359-abinit-gene-2.15, snap_masked-scaffold4406-abinit-gene-0.17, snap_masked-scaffold4406-abinit-gene-0.22, snap_masked-scaffold4428-abinit-gene-0.16, snap_masked-scaffold444-abinit-gene-1.17, snap_masked-scaffold4451-abinit-gene-0.11, snap_masked-scaffold4451-abinit-gene-2.42, snap_masked-scaffold4486-abinit-gene-0.16, snap_masked-scaffold4493-abinit-gene-0.19, snap_masked-scaffold4519-abinit-gene-1.21, snap_masked-scaffold4519-abinit-gene-1.25, snap_masked-scaffold4524-abinit-gene-0.14, snap_masked-scaffold453-abinit-gene-1.21, snap_masked-scaffold4531-abinit-gene-0.12, snap_masked-scaffold4579-abinit-gene-0.13, snap_masked-scaffold458-abinit-gene-0.23, snap_masked-scaffold4640-abinit-gene-0.18, snap_masked-scaffold466-abinit-gene-2.19, snap_masked-scaffold4671-abinit-gene-2.9, snap_masked-scaffold4682-abinit-gene-0.16, snap_masked-scaffold4687-abinit-gene-1.32, snap_masked-scaffold4725-abinit-gene-0.13,
snap_masked-scaffold4725-abinit-gene-0.19, snap_masked-scaffold4725-abinit-gene-1.28, snap_masked-scaffold4733-abinit-gene-0.28, snap_masked-scaffold4747-abinit-gene-0.9, snap_masked-scaffold4766-abinit-gene-0.32, snap_masked-scaffold4798-abinit-gene-0.21, snap_masked-scaffold4802-abinit-gene-2.13, snap_masked-scaffold4829-abinit-gene-0.39, snap_masked-scaffold4895-abinit-gene-0.15, snap_masked-scaffold4910-abinit-gene-0.17, snap_masked-scaffold4918-abinit-gene-0.18, snap_masked-scaffold4918-abinit-gene-1.14, snap_masked-scaffold4919-abinit-gene-0.30, snap_masked-scaffold4944-abinit-gene-0.20, snap_masked-scaffold496-abinit-gene-0.13, snap_masked-scaffold4977-abinit-gene-0.29, snap_masked-scaffold4978-abinit-gene-0.17, snap_masked-scaffold498-abinit-gene-0.15, snap_masked-scaffold4992-abinit-gene-0.22, snap_masked-scaffold5009-abinit-gene-0.17, snap_masked-scaffold5020-abinit-gene-0.21, snap_masked-scaffold5026-abinit-gene-0.4, snap_masked-scaffold504-abinit-gene-2.28, snap_masked-scaffold5062-abinit-gene-2.27, snap_masked-scaffold5147-abinit-gene-0.20,
snap_masked-scaffold5148-abinit-gene-0.10, snap_masked-scaffold515-abinit-gene-0.28, snap_masked-scaffold5152-abinit-gene-1.5, snap_masked-scaffold5153-abinit-gene-0.35, snap_masked-scaffold517-abinit-gene-0.10, snap_masked-scaffold520-abinit-gene-1.38, snap_masked-scaffold5205-abinit-gene-0.20, snap_masked-scaffold5218-abinit-gene-0.21, snap_masked-scaffold5245-abinit-gene-0.21, snap_masked-scaffold526-abinit-gene-2.22, snap_masked-scaffold5286-abinit-gene-0.23, snap_masked-scaffold5286-abinit-gene-0.27, snap_masked-scaffold5297-abinit-gene-0.18, snap_masked-scaffold5322-abinit-gene-1.26, snap_masked-scaffold5322-abinit-gene-2.3, snap_masked-scaffold5331-abinit-gene-0.10, snap_masked-scaffold5339-abinit-gene-0.24, snap_masked-scaffold535-abinit-gene-1.14, snap_masked-scaffold5426-abinit-gene-0.20, snap_masked-scaffold5427-abinit-gene-0.4, snap_masked-scaffold5434-abinit-gene-0.13, snap_masked-scaffold5435-abinit-gene-1.8, snap_masked-scaffold5445-abinit-gene-1.22, snap_masked-scaffold5473-abinit-gene-1.3, snap_masked-scaffold5477-abinit-gene-1.1,
snap_masked-scaffold5483-abinit-gene-0.10, snap_masked-scaffold5486-abinit-gene-2.40, snap_masked-scaffold5513-abinit-gene-1.15, snap_masked-scaffold5551-abinit-gene-0.20, snap_masked-scaffold5567-abinit-gene-2.14, snap_masked-scaffold559-abinit-gene-0.11, snap_masked-scaffold5609-abinit-gene-0.27, snap_masked-scaffold562-abinit-gene-3.7, snap_masked-scaffold5621-abinit-gene-0.12, snap_masked-scaffold5635-abinit-gene-1.15, snap_masked-scaffold5674-abinit-gene-1.24, snap_masked-scaffold5687-abinit-gene-0.17, snap_masked-scaffold5709-abinit-gene-0.19, snap_masked-scaffold574-abinit-gene-1.18, snap_masked-scaffold5768-abinit-gene-0.26, snap_masked-scaffold5772-abinit-gene-0.10, snap_masked-scaffold5782-abinit-gene-0.11, snap_masked-scaffold5841-abinit-gene-3.12, snap_masked-scaffold585-abinit-gene-0.18, snap_masked-scaffold5858-abinit-gene-0.8, snap_masked-scaffold5861-abinit-gene-1.13, snap_masked-scaffold590-abinit-gene-0.31, snap_masked-scaffold591-abinit-gene-1.21, snap_masked-scaffold5973-abinit-gene-1.9, snap_masked-scaffold605-abinit-gene-0.22,
snap_masked-scaffold6054-abinit-gene-1.5, snap_masked-scaffold6059-abinit-gene-0.12, snap_masked-scaffold6095-abinit-gene-0.30, snap_masked-scaffold610-abinit-gene-2.38, snap_masked-scaffold6139-abinit-gene-1.20, snap_masked-scaffold616-abinit-gene-0.17, snap_masked-scaffold616-abinit-gene-0.28, snap_masked-scaffold6162-abinit-gene-0.16, snap_masked-scaffold6260-abinit-gene-0.7, snap_masked-scaffold6271-abinit-gene-0.21, snap_masked-scaffold629-abinit-gene-1.18, snap_masked-scaffold6306-abinit-gene-0.13, snap_masked-scaffold633-abinit-gene-2.10, snap_masked-scaffold6345-abinit-gene-0.20, snap_masked-scaffold6351-abinit-gene-0.20, snap_masked-scaffold636-abinit-gene-1.26, snap_masked-scaffold636-abinit-gene-2.20, snap_masked-scaffold6363-abinit-gene-1.21, snap_masked-scaffold6439-abinit-gene-1.42, snap_masked-scaffold6441-abinit-gene-0.15, snap_masked-scaffold6446-abinit-gene-0.1, snap_masked-scaffold6469-abinit-gene-0.18, snap_masked-scaffold6512-abinit-gene-1.11, snap_masked-scaffold6518-abinit-gene-0.20, snap_masked-scaffold652-abinit-gene-0.14,
snap_masked-scaffold6523-abinit-gene-0.26, snap_masked-scaffold660-abinit-gene-0.10, snap_masked-scaffold6604-abinit-gene-0.13, snap_masked-scaffold6624-abinit-gene-0.9, snap_masked-scaffold663-abinit-gene-0.10, snap_masked-scaffold665-abinit-gene-0.18, snap_masked-scaffold6707-abinit-gene-1.15, snap_masked-scaffold6740-abinit-gene-0.26, snap_masked-scaffold6746-abinit-gene-0.10, snap_masked-scaffold6769-abinit-gene-0.20, snap_masked-scaffold6836-abinit-gene-0.33, snap_masked-scaffold6881-abinit-gene-1.9, snap_masked-scaffold692-abinit-gene-1.13, snap_masked-scaffold694-abinit-gene-0.1, snap_masked-scaffold696-abinit-gene-0.20, snap_masked-scaffold6986-abinit-gene-1.20, snap_masked-scaffold7079-abinit-gene-0.17, snap_masked-scaffold712-abinit-gene-0.11, snap_masked-scaffold7167-abinit-gene-0.34, snap_masked-scaffold7180-abinit-gene-0.15, snap_masked-scaffold7196-abinit-gene-0.9, snap_masked-scaffold722-abinit-gene-0.12, snap_masked-scaffold7242-abinit-gene-0.9, snap_masked-scaffold725-abinit-gene-0.24, snap_masked-scaffold725-abinit-gene-1.17,
snap_masked-scaffold7260-abinit-gene-0.14, snap_masked-scaffold7261-abinit-gene-0.9, snap_masked-scaffold7272-abinit-gene-0.7, snap_masked-scaffold7282-abinit-gene-0.24, snap_masked-scaffold7347-abinit-gene-0.35, snap_masked-scaffold735-abinit-gene-0.28, snap_masked-scaffold7369-abinit-gene-0.18, snap_masked-scaffold738-abinit-gene-3.21, snap_masked-scaffold7388-abinit-gene-1.23, snap_masked-scaffold740-abinit-gene-0.22, snap_masked-scaffold7458-abinit-gene-0.11, snap_masked-scaffold7458-abinit-gene-0.12, snap_masked-scaffold7477-abinit-gene-0.1, snap_masked-scaffold7493-abinit-gene-0.6, snap_masked-scaffold754-abinit-gene-1.16, snap_masked-scaffold7570-abinit-gene-0.2, snap_masked-scaffold759-abinit-gene-1.28, snap_masked-scaffold762-abinit-gene-0.17, snap_masked-scaffold7651-abinit-gene-0.1, snap_masked-scaffold768-abinit-gene-0.24, snap_masked-scaffold7686-abinit-gene-1.35, snap_masked-scaffold7689-abinit-gene-0.38, snap_masked-scaffold77-abinit-gene-0.16, snap_masked-scaffold7726-abinit-gene-0.4, snap_masked-scaffold780-abinit-gene-0.21,
snap_masked-scaffold781-abinit-gene-3.30, snap_masked-scaffold7822-abinit-gene-0.14, snap_masked-scaffold783-abinit-gene-1.19, snap_masked-scaffold7836-abinit-gene-0.9, snap_masked-scaffold7842-abinit-gene-2.25, snap_masked-scaffold786-abinit-gene-2.12, snap_masked-scaffold787-abinit-gene-0.9, snap_masked-scaffold7874-abinit-gene-0.10, snap_masked-scaffold7874-abinit-gene-0.9, snap_masked-scaffold7917-abinit-gene-0.7, snap_masked-scaffold7999-abinit-gene-0.19, snap_masked-scaffold800-abinit-gene-0.16, snap_masked-scaffold8018-abinit-gene-1.16, snap_masked-scaffold803-abinit-gene-1.27, snap_masked-scaffold8062-abinit-gene-0.27, snap_masked-scaffold8062-abinit-gene-0.29, snap_masked-scaffold808-abinit-gene-0.11, snap_masked-scaffold8084-abinit-gene-0.11, snap_masked-scaffold8126-abinit-gene-0.7, snap_masked-scaffold82-abinit-gene-3.16, snap_masked-scaffold8225-abinit-gene-0.32, snap_masked-scaffold8235-abinit-gene-0.14, snap_masked-scaffold8257-abinit-gene-0.6, snap_masked-scaffold8261-abinit-gene-0.10, snap_masked-scaffold827-abinit-gene-1.7,
snap_masked-scaffold8307-abinit-gene-0.10, snap_masked-scaffold8372-abinit-gene-0.15, snap_masked-scaffold839-abinit-gene-2.12, snap_masked-scaffold843-abinit-gene-0.11, snap_masked-scaffold8451-abinit-gene-0.14, snap_masked-scaffold8547-abinit-gene-0.10, snap_masked-scaffold8574-abinit-gene-0.9, snap_masked-scaffold8596-abinit-gene-0.19, snap_masked-scaffold8623-abinit-gene-0.20, snap_masked-scaffold8652-abinit-gene-0.19, snap_masked-scaffold867-abinit-gene-1.8, snap_masked-scaffold875-abinit-gene-0.12, snap_masked-scaffold8761-abinit-gene-0.3, snap_masked-scaffold8772-abinit-gene-0.15, snap_masked-scaffold8794-abinit-gene-0.8, snap_masked-scaffold8798-abinit-gene-0.10, snap_masked-scaffold880-abinit-gene-1.18, snap_masked-scaffold883-abinit-gene-1.29, snap_masked-scaffold884-abinit-gene-1.6, snap_masked-scaffold887-abinit-gene-0.9, snap_masked-scaffold8883-abinit-gene-0.10, snap_masked-scaffold8940-abinit-gene-0.6, snap_masked-scaffold8941-abinit-gene-0.6, snap_masked-scaffold902-abinit-gene-0.23, snap_masked-scaffold9092-abinit-gene-1.13,
snap_masked-scaffold9119-abinit-gene-0.19, snap_masked-scaffold9182-abinit-gene-0.22, snap_masked-scaffold9191-abinit-gene-0.7, snap_masked-scaffold9216-abinit-gene-0.11, snap_masked-scaffold9240-abinit-gene-0.16, snap_masked-scaffold925-abinit-gene-1.26, snap_masked-scaffold9301-abinit-gene-0.11, snap_masked-scaffold9364-abinit-gene-0.6, snap_masked-scaffold9387-abinit-gene-0.10, snap_masked-scaffold9387-abinit-gene-0.19, snap_masked-scaffold939-abinit-gene-0.11, snap_masked-scaffold9393-abinit-gene-0.17, snap_masked-scaffold941-abinit-gene-1.14, snap_masked-scaffold9472-abinit-gene-0.16, snap_masked-scaffold9480-abinit-gene-0.11, snap_masked-scaffold9501-abinit-gene-0.8, snap_masked-scaffold9539-abinit-gene-0.22, snap_masked-scaffold955-abinit-gene-2.41, snap_masked-scaffold9572-abinit-gene-0.8, snap_masked-scaffold9688-abinit-gene-0.11, snap_masked-scaffold972-abinit-gene-0.22, snap_masked-scaffold9738-abinit-gene-0.16, snap_masked-scaffold9750-abinit-gene-0.33, snap_masked-scaffold9768-abinit-gene-0.17, snap_masked-scaffold9780-abinit-gene-0.10,
snap_masked-scaffold983-abinit-gene-0.17, snap_masked-scaffold9896-abinit-gene-0.22, snap_masked-scaffold99-abinit-gene-0.25, snap_masked-scaffold9927-abinit-gene-0.9
